Organism: Orycteropus afer afer. Proteins placed by automatic annotation (unreviewed entries).

Sub-pathway: L-asparagine from L-aspartate (L-Gln route)
Step 1 of 1: asparagine synthase (glutamine-hydrolyzing) (EC 6.3.5.4). Genes: ASNS (A0A8B7A2V5)
  L-aspartate + L-glutamine + ATP + H2O = L-asparagine + L-glutamate + AMP + diphosphate + H(+) [RHEA:12228]

Pathway: L-asparagine biosynthesis (amino-acid biosynthesis) in Orycteropus afer afer.
